A KEGG organism pathway
Organism: Helicobacter winghamensis (Prokaryotes > Bacteria > Campylobacterota > Helicobacter)
Genes are placed on KEGG's reference pathway by orthology. The organism may not use every step.

Reaction sequence 1
(1) L-Glutamate => L-Glutamyl-tRNA(Glu). tRNA(Glu) + L-Glutamate + ATP <=> L-Glutamyl-tRNA(Glu) + Diphosphate + AMP (R05578, EC 6.1.1.17). Catalysed by glutamyl-tRNA synthetase: A0Z60_01205.
(2) L-Glutamyl-tRNA(Glu) => (S)-4-Amino-5-oxopentanoate. L-Glutamyl-tRNA(Glu) + NADPH + H+ <=> (S)-4-Amino-5-oxopentanoate + tRNA(Glu) + NADP+ (R04109, EC 1.2.1.70). Catalysed by glutamyl-tRNA reductase: A0Z60_05550.
(3) (S)-4-Amino-5-oxopentanoate => 5-Aminolevulinate. 5-Aminolevulinate <=> (S)-4-Amino-5-oxopentanoate (R02272, EC 5.4.3.8). Catalysed by glutamate-1-semialdehyde 2,1-aminomutase: hemL (A0Z60_03510).
(4) 5-Aminolevulinate => Porphobilinogen. 2 5-Aminolevulinate <=> Porphobilinogen + 2 H2O (R00036, EC 4.2.1.24). Catalysed by porphobilinogen synthase: hemB (A0Z60_01280).
(5) Porphobilinogen => Hydroxymethylbilane. 4 Porphobilinogen + H2O <=> Hydroxymethylbilane + 4 Ammonia (R00084, EC 2.5.1.61). Catalysed by hydroxymethylbilane synthase: hemC (A0Z60_05535).
(6) Hydroxymethylbilane => Uroporphyrinogen III. Hydroxymethylbilane <=> Uroporphyrinogen III + H2O (R03165, EC 4.2.1.75). Catalysed by uroporphyrinogen-III synthase: A0Z60_05070.
(7) Uroporphyrinogen III => Coproporphyrinogen III. Uroporphyrinogen III <=> Coproporphyrinogen III + 4 CO2 (R03197, EC 4.1.1.37). Catalysed by uroporphyrinogen decarboxylase: A0Z60_05125.
(8) Coproporphyrinogen III => Protoporphyrinogen IX. Coproporphyrinogen III + 2 S-Adenosyl-L-methionine <=> Protoporphyrinogen IX + 2 CO2 + 2 L-Methionine + 2 5'-Deoxyadenosine (R06895, EC 1.3.98.3). Catalysed by oxygen-independent coproporphyrinogen III oxidase: hemN (A0Z60_02945).
(9) Protoporphyrinogen IX => Protoporphyrin. Protoporphyrinogen IX + 3 Acceptor <=> Protoporphyrin + 3 Reduced acceptor (R12605, EC 1.3.99.-). Catalysed by protoporphyrinogen IX oxidase: hemJ (A0Z60_03340).
(10) Protoporphyrin => Heme. Protoporphyrin + Fe2+ <=> Heme + 2 H+ (R00310, EC 4.98.1.1). Catalysed by protoporphyrin/coproporphyrin ferrochelatase: A0Z60_07115.

Further reactions
- Coproporphyrin III => Fe-coproporphyrin III. Fe-coproporphyrin III + 2 H+ <=> Coproporphyrin III + Fe2+ (R11329, EC 4.99.1.9). Catalysed by protoporphyrin/coproporphyrin ferrochelatase: A0Z60_07115.
- Uroporphyrinogen I => Coproporphyrinogen I. Uroporphyrinogen I <=> Coproporphyrinogen I + 4 CO2 (R04972, EC 4.1.1.37). Catalysed by uroporphyrinogen decarboxylase: A0Z60_05125.

Compounds on the reference map, across all species
L-Glutamate; Heme; Glycine; L-Threonine; Cobamide coenzyme; 5-Aminolevulinate; Bilirubin; Biliverdin; Cytochrome c; Cob(II)alamin; Siroheme; Cob(I)alamin; Porphobilinogen; Aquacob(III)alamin; Hydroxymethylbilane; Uroporphyrinogen III; Protoporphyrinogen IX; Hemoglobin; Chlorophyllide; Protoporphyrin; Precorrin 2; Uroporphyrin III; 4,5-Dioxopentanoate; Cyanocobalamin; Protochlorophyllide; L-Glutamyl-tRNA(Glu); Transferrin[Fe(II)]2; Dimethylbenzimidazole; Transferrin[Fe(III)]2; (R)-1-Aminopropan-2-ol; Coproporphyrinogen III; Aminoimidazole ribotide; Magnesium protoporphyrin; (S)-4-Amino-5-oxopentanoate; D-1-Aminopropan-2-ol O-phosphate; Magnesium protoporphyrin monomethyl ester; N1-(5-Phospho-alpha-D-ribosyl)-5,6-dimethylbenzimidazole; Chlorophyll a; Chlorophyll b; Uroporphyrinogen I; Uroporphyrin I; Coproporphyrinogen I; Coproporphyrin I; Coproporphyrin III; Precorrin 3A; Cobyrinate; Cobinamide; alpha-Ribazole; Coenzyme F430; Sirohydrochlorin; Apoferritin; Apotransferrin; Oxyhemoglobin; Myoglobin; Cytochrome a; Catalase; Peroxidase; (3Z)-Phycocyanobilin; Bilirubin beta-diglucuronide; L-Urobilinogen; I-Urobilinogen; D-Urobilinogen; L-Urobilin; Urobilin; D-Urobilin; Pheophytin a; Bacteriopheophytin; (3Z)-Phycoerythrobilin; (3Z)-Phytochromobilin; Precorrin 6Y; Precorrin 6X; Hydrogenobyrinate; Precorrin 3B; Precorrin 4; Precorrin 8X; Precorrin 5; Hydrogenobyrinate a,c diamide; Cob(II)yrinate a,c diamide; Cob(I)yrinate a,c diamide; Adenosyl cobyrinate a,c diamide; Adenosyl cobyrinate hexaamide; Adenosyl cobinamide; Adenosyl cobinamide phosphate; Adenosine-GDP-cobinamide; Bacteriochlorophyll a; Bacteriochlorophyll b; Cobalt-sirohydrochlorin; Cobalt-precorrin 4; Cobalt-precorrin 6; Cobalt-dihydro-precorrin 6; Cobalt-precorrin 8; 15,16-Dihydrobiliverdin; 13(1)-Hydroxy-magnesium-protoporphyrin IX 13-monomethyl ester; 13(1)-Oxo-magnesium-protoporphyrin IX 13-monomethyl ester; Divinylprotochlorophyllide; Divinyl chlorophyllide a; Divinylchlorophyll a; Zn-Bacteriochlorophyll a; L-Threonine O-3-phosphate; Fe2+; Fe3+; Heme A; Heme O; Cobalt-precorrin 5A; Cobalt-precorrin 5B; Cobalt-precorrin 7; 7(1)-Hydroxychlorophyllide a; Chlorophyllide b; Cobalt-factor III; Pheophorbide a; Red chlorophyll catabolite; Pyropheophorbide a; Primary fluorescent chlorophyll catabolite; 7(1)-Hydroxychlorophyll a; 3-Vinylbacteriochlorophyllide a; 3-Hydroxyethylbacteriochlorophyllide a; 3-Hydroxyethylchlorophyllide a; Bacteriochlorophyllide a; Bacteriochlorophyllide b; 8-Ethyl-12-methyl-3-vinylbacteriochlorophyllide d; Bacteriochlorophyllide d; Bacteriochlorophyllide c; Bacteriochlorophyll d; Bacteriochlorophyll c; Ferritin; 5-Oxo-delta-bilirubin; Geranylgeranyl bacteriochlorophyllide a; Fe-coproporphyrin III; 8,12-Diethyl-3-vinylbacteriochlorophyllide d; 12-Ethyl-8-propyl-3-vinylbacteriochlorophyllide d; 12-Ethyl-8-isobutyl-3-vinylbacteriochlorophyllide d; 8-Ethyl-12-methylbacteriochlorophyllide d; 8,12-Diethylbacteriochlorophyllide d; 12-Ethyl-8-propylbacteriochlorophyllide d; 12-Ethyl-8-isobutylbacteriochlorophyllide d; Geranylgeranyl bacteriochlorophyllide b; Nickel-sirohydrochlorin; Nickel-sirohydrochlorin a,c-diamide; 15,17(3)-Seco-F430-17(3)-acid; Bacteriochlorophyllide e; Biliverdin-IX-delta; Biliverdin-IX-beta; 5-Hydroxybenzimidazole; 12,18-Didecarboxysiroheme; Dihydro-heme d1; Heme d1; 5-Methoxybenzimidazole; 5-Methoxy-6-methylbenzimidazole

The pathway described above: Porphyrin metabolism - Helicobacter winghamensis
KEGG pathway hwi00860
Class: Metabolism > Metabolism of cofactors and vitamins

Porphyrins are a group of chemical compounds with the backbone ring structure consisting of four linked pyrrole units. Metal complexes of porphyrins, as well as those of corrinoids with the one-carbon shorter ring structure, play important biological roles. They include iron-containing heme, magnesium-containing chlorophyll, nickel-containing coenzyme F430 and cobalt-containing cobamide (such as vitamin B12 coenzyme) as shown in this map.

Modules complete in this genome
- Heme biosynthesis, plants and bacteria, glutamate => heme (M00121)

Related pathways
- Purine metabolism; Alanine, aspartate and glutamate metabolism; Glycine, serine and threonine metabolism; Riboflavin metabolism
